Gut microbiome atlas model msp_1219: D-Alanine metabolism
Organism: Veillonella rogosae (metagenomic species pangenome msp_1219)
3 reactions.
The model file names no subsystems; reactions are grouped by the subsystem or pathway that their identifiers have in BiGG, VMH, KEGG or MetaCyc, so a group may be only a fragment of its pathway.

reaction | equation | compartment | EC | gene rule | PMID
rxn00283: L-Alanine racemase | L-Alanine <=> D-Alanine | cytosol | 5.1.1.1 | - | -
rxn00849: D-Alanine:2-oxoglutarate aminotransferase | 2-Oxoglutarate + D-Alanine <=> Pyruvate + D-Glutamate | cytosol | 2.6.1.21 | - | -
rxn00851: D-AlanineD-Alanine ligase (ADP-forming) | ATP + 2 D-Alanine => ADP + Phosphate + H+ + Ala-Ala | cytosol | 6.3.2.4 | - | -